Maackiain biosynthesis

Organism: Prunus persica
Source: Plant Reactome R-PPE-1119395

Inferred computationally, by protein orthology, from the curated rice pathway; names of forms and residue numbers follow that pathway's proteins.

Parent pathway: Secondary metabolism

Steps:

Step 1. 2'-hydroxypseudobaptigenin+NADPH->(-)-sophorol+NADP+
Reaction: 2'-hydroxypseudobaptigenin + NADPH => (-)-sophorol + NADP+
Compartment: cytosol
Catalysed by: Homologues of isoflavone reductase homolog IRL (LOC_OS01G01650.1), 2'-hydroxyisoflavone reductase activity (EC 1.3.1.45)
Where:
  Homologues of isoflavone reductase homolog IRL (LOC_OS01G01650.1) = any of LOC18792938, LOC18767440

Participating genes (2): LOC18767440, LOC18792938